Pathway: O-Antigen nucleotide sugar biosynthesis - Sedimenticola thiotaurini
KEGG pathway seds00541
Organism: Sedimenticola thiotaurini (Prokaryotes > Bacteria > other Gammaproteobacteria > Sedimenticola)
Genes are placed on KEGG's reference pathway by orthology. The organism may not use every step.
Class: Metabolism > Glycan biosynthesis and metabolism

[CMP-KDO biosynthesis, ribulose-5P => CMP-KDO (module M00063, complete in this genome)]
Step 1: D-Ribulose 5-phosphate <=> D-Arabinose 5-phosphate. D-Arabinose 5-phosphate <=> D-Ribulose 5-phosphate (R01530, EC 5.3.1.13). Catalysed by arabinose-5-phosphate isomerase: AAY24_09845.
Step 2: D-Arabinose 5-phosphate => 3-Deoxy-D-manno-octulosonate 8-phosphate. 3-Deoxy-D-manno-octulosonate 8-phosphate + Orthophosphate <=> Phosphoenolpyruvate + D-Arabinose 5-phosphate + H2O (R03254, EC 2.5.1.55). Catalysed by 2-dehydro-3-deoxyphosphooctonate aldolase (KDO 8-P synthase): AAY24_07495.
Step 3: 3-Deoxy-D-manno-octulosonate 8-phosphate => 3-Deoxy-D-manno-octulosonate. 3-Deoxy-D-manno-octulosonate 8-phosphate + H2O <=> 3-Deoxy-D-manno-octulosonate + Orthophosphate (R03350, EC 3.1.3.45). Catalysed by 3-deoxy-D-manno-octulosonate 8-phosphate phosphatase (KDO 8-P phosphatase): AAY24_09850.
Step 4: 3-Deoxy-D-manno-octulosonate => CMP-3-deoxy-D-manno-octulosonate. CTP + 3-Deoxy-D-manno-octulosonate <=> Diphosphate + CMP-3-deoxy-D-manno-octulosonate (R03351, EC 2.7.7.38). Catalysed by 3-deoxy-manno-octulosonate cytidylyltransferase (CMP-KDO synthetase): AAY24_03660.

[UDP-GalNAcA biosynthesis, UDP-GlcNAc => UDP-GalNAcA (module M01036, complete in this genome)]
Step 1: UDP-N-acetyl-alpha-D-glucosamine => UDP-N-acetyl-2-amino-2-deoxy-D-glucuronate. UDP-N-acetyl-alpha-D-glucosamine + 2 NAD+ + H2O <=> UDP-N-acetyl-2-amino-2-deoxy-D-glucuronate + 2 NADH + 2 H+ (R00421, EC 1.1.1.136). Catalysed by UDP-N-acetyl-D-glucosamine/UDP-N-acetyl-D-galactosamine dehydrogenase: AAY24_03520.
Step 2: UDP-N-acetyl-2-amino-2-deoxy-D-glucuronate <=> UDP-N-acetyl-D-galactosaminuronic acid (R08706, EC 5.1.3.45). Catalysed by UDP-N-acetylglucosamine/UDP-N-acetyl-alpha-D-glucosaminouronate 4-epimerase: AAY24_03515.
Step 3: From the substrate of step 1: UDP-N-acetyl-alpha-D-glucosamine <=> UDP-N-acetyl-D-galactosamine (R00418, EC 5.1.3.7). Catalysed by UDP-N-acetylglucosamine/UDP-N-acetyl-alpha-D-glucosaminouronate 4-epimerase: AAY24_03515.
Step 4: UDP-N-acetyl-D-galactosamine => UDP-N-acetyl-D-galactosaminuronic acid. UDP-N-acetyl-D-galactosamine + 2 NAD+ + H2O <=> UDP-N-acetyl-D-galactosaminuronic acid + 2 NADH + 2 H+ (R06894, EC 1.1.1.-). Catalysed by UDP-N-acetyl-D-glucosamine/UDP-N-acetyl-D-galactosamine dehydrogenase: AAY24_03520.

[UDP-QuiNAc biosynthesis, UDP-GlcNAc => UDP-QuiNAc (module M01009, complete in this genome)]
Step 1: UDP-N-acetyl-alpha-D-glucosamine => UDP-2-acetamido-4-dehydro-2,6-dideoxyglucose. UDP-N-acetyl-alpha-D-glucosamine <=> UDP-2-acetamido-4-dehydro-2,6-dideoxyglucose + H2O (R10266, EC 4.2.1.135). Catalysed by UDP-N-acetylglucosamine 4,6-dehydratase: AAY24_11295.
Step 2: UDP-2-acetamido-4-dehydro-2,6-dideoxyglucose => UDP-2-acetamido-2,6-dideoxy-alpha-D-glucose. UDP-2-acetamido-4-dehydro-2,6-dideoxyglucose + NADPH + H+ <=> UDP-2-acetamido-2,6-dideoxy-alpha-D-glucose + NADP+ (R12556, EC 1.1.1.426). Catalysed by UDP-N-acetyl-alpha-D-quinovosamine dehydrogenase: AAY24_11305. Alternatively: UDP-2-acetamido-4-dehydro-2,6-dideoxyglucose + NADH + H+ <=> UDP-2-acetamido-2,6-dideoxy-alpha-D-glucose + NAD+ (R12760, EC 1.1.1.426). Catalysed by UDP-N-acetyl-alpha-D-quinovosamine dehydrogenase: AAY24_11305.

[UDP-ManNAc3NAcA biosynthesis, UDP-GlcNAc => UDP-ManNAc3NAcA (module M01035, partly present)]
Step 1: UDP-N-acetyl-alpha-D-glucosamine => UDP-N-acetyl-2-amino-2-deoxy-D-glucuronate. Reaction R00421 (AAY24_03520), as in step 1 of module M01036.
Step 2: UDP-N-acetyl-2-amino-2-deoxy-D-glucuronate => UDP-2-acetamido-2-deoxy-alpha-D-ribo-hex-3-uluronate. UDP-N-acetyl-2-amino-2-deoxy-D-glucuronate + NAD+ <=> UDP-2-acetamido-2-deoxy-alpha-D-ribo-hex-3-uluronate + NADH + H+ (R10140, EC 1.1.1.335). Catalysed by UDP-N-acetyl-2-amino-2-deoxyglucuronate dehydrogenase: AAY24_11380.
Step 3: UDP-2-acetamido-2-deoxy-alpha-D-ribo-hex-3-uluronate => UDP-2-acetamido-3-amino-2,3-dideoxy-alpha-D-glucuronate. UDP-2-acetamido-2-deoxy-alpha-D-ribo-hex-3-uluronate + L-Glutamate <=> UDP-2-acetamido-3-amino-2,3-dideoxy-alpha-D-glucuronate + 2-Oxoglutarate (R10141, EC 2.6.1.98). Catalysed by UDP-2-acetamido-2-deoxy-ribo-hexuluronate aminotransferase: AAY24_11370.
Step 4: UDP-2-acetamido-3-amino-2,3-dideoxy-alpha-D-glucuronate => UDP-2,3-diacetamido-2,3-dideoxy-alpha-D-glucuronate. Acetyl-CoA + UDP-2-acetamido-3-amino-2,3-dideoxy-alpha-D-glucuronate <=> CoA + UDP-2,3-diacetamido-2,3-dideoxy-alpha-D-glucuronate (R10100, EC 2.3.1.201). Catalysed by UDP-2-acetamido-3-amino-2,3-dideoxy-glucuronate N-acetyltransferase: AAY24_11375.
Step 5: UDP-2,3-diacetamido-2,3-dideoxy-alpha-D-glucuronate => UDP-2,3-diacetamido-2,3-dideoxy-alpha-D-mannuronate. Reaction R09600. No gene is listed for this step.

[UDP-L-FucNAc biosynthesis, UDP-GlcNAc => UDP-L-FucNAc (module M00923, partly present)]
Step 1: UDP-N-acetyl-alpha-D-glucosamine => UDP-2-acetamido-2,6-dideoxy-beta-L-arabino-hexos-4-ulose. UDP-N-acetyl-alpha-D-glucosamine <=> UDP-2-acetamido-2,6-dideoxy-beta-L-arabino-hexos-4-ulose + H2O (R09697, EC 4.2.1.115). Catalysed by UDP-N-acetylglucosamine 4,6-dehydratase: AAY24_11315.
Step 2: UDP-2-acetamido-2,6-dideoxy-beta-L-arabino-hexos-4-ulose => UDP-2-acetamido-2,6-dideoxy-beta-L-lyxo-4-hexulose. Reaction R12553. No gene is listed for this step.
Step 3: UDP-2-acetamido-2,6-dideoxy-beta-L-lyxo-4-hexulose => UDP-2-acetamido-2,6-dideoxy-beta-L-talose. Reaction R12552. No gene is listed for this step.
Step 4: UDP-2-acetamido-2,6-dideoxy-beta-L-talose <=> UDP-N-acetyl-beta-L-fucosamine (R10676, EC 5.1.3.28). Catalysed by UDP-N-acetyl-L-fucosamine synthase: AAY24_11310.

[GDP-DDmanHep biosynthesis, sedoheptulose-7P => GDP-DDmanHep (module M01028, partly present)]
Step 1: Sedoheptulose 7-phosphate <=> D-glycero-alpha-D-manno-Heptose 7-phosphate (R09769, EC 5.3.1.28). Catalysed by D-sedoheptulose 7-phosphate isomerase: AAY24_15735.
Step 2: D-glycero-alpha-D-manno-Heptose 7-phosphate => D-glycero-alpha-D-manno-Heptose 1,7-bisphosphate. Reaction R09770. No gene is listed for this step.
Step 3: D-glycero-alpha-D-manno-Heptose 1,7-bisphosphate => D-glycero-alpha-D-manno-Heptose 1-phosphate. D-glycero-alpha-D-manno-Heptose 1,7-bisphosphate + H2O <=> D-glycero-alpha-D-manno-Heptose 1-phosphate + Orthophosphate (R09771, EC 3.1.3.83). Catalysed by D-glycero-D-manno-heptose 1,7-bisphosphate phosphatase: AAY24_12885.
Step 4: D-glycero-alpha-D-manno-Heptose 1-phosphate => GDP-D-glycero-alpha-D-manno-heptose. Reaction R09772. No gene is listed for this step.

[Further reactions]
Undecaprenyl phosphate alpha-L-Ara4FN => Undecaprenyl phosphate alpha-L-Ara4N. Undecaprenyl phosphate alpha-L-Ara4FN + H2O <=> Undecaprenyl phosphate alpha-L-Ara4N + Formate (R07662, EC 3.5.1.-). Catalysed by undecaprenyl phosphate-alpha-L-ara4FN deformylase: AAY24_03435.
Sedoheptulose 7-phosphate <=> D-glycero-beta-D-manno-Heptose 7-phosphate (R05645, EC 5.3.1.28). Catalysed by D-sedoheptulose 7-phosphate isomerase: AAY24_15735.
D-glycero-beta-D-manno-Heptose 1,7-bisphosphate => D-glycero-beta-D-manno-Heptose 1-phosphate. D-glycero-beta-D-manno-Heptose 1,7-bisphosphate + H2O <=> D-glycero-beta-D-manno-Heptose 1-phosphate + Orthophosphate (R05647, EC 3.1.3.82). Catalysed by D-glycero-D-manno-heptose 1,7-bisphosphate phosphatase: AAY24_12885.
CDP-4-dehydro-6-deoxy-D-glucose => CDP-4-dehydro-3,6-dideoxy-D-glucose. CDP-4-dehydro-3,6-dideoxy-D-glucose + NAD+ + H2O <=> CDP-4-dehydro-6-deoxy-D-glucose + NADH + H+ (R03391, EC 1.17.1.1). Catalysed by CDP-4-dehydro-6-deoxyglucose reductase, E3: AAY24_06225, AAY24_12610.
CDP-4-dehydro-6-deoxy-D-glucose => CDP-4-dehydro-3,6-dideoxy-D-glucose. CDP-4-dehydro-3,6-dideoxy-D-glucose + NADP+ + H2O <=> CDP-4-dehydro-6-deoxy-D-glucose + NADPH + H+ (R03392, EC 1.17.1.1). Catalysed by CDP-4-dehydro-6-deoxyglucose reductase, E3: AAY24_06225, AAY24_12610.
dTDP-4-dehydro-beta-L-rhamnose => dTDP-L-rhamnose. dTDP-L-rhamnose + NADP+ <=> dTDP-4-dehydro-beta-L-rhamnose + NADPH + H+ (R02777, EC 1.1.1.133). Catalysed by dTDP-4-dehydrorhamnose reductase: AAY24_11320.
UDP-N-acetyl-alpha-D-glucosamine <=> UDP-N-acetyl-D-mannosamine (R00420, EC 5.1.3.14). Catalysed by UDP-N-acetylglucosamine 2-epimerase (non-hydrolysing): AAY24_04365.
D-Mannose 1-phosphate <=> GDP-mannose. GTP + D-Mannose 1-phosphate <=> Diphosphate + GDP-mannose (R00885, EC 2.7.7.13). Catalysed by mannose-1-phosphate guanylyltransferase / mannose-6-phosphate isomerase: cpsB (AAY24_01865).
N-Acetyl-alpha-D-glucosamine 1-phosphate => UDP-N-acetyl-alpha-D-glucosamine. UTP + N-Acetyl-alpha-D-glucosamine 1-phosphate <=> Diphosphate + UDP-N-acetyl-alpha-D-glucosamine (R00416, EC 2.7.7.23). Catalysed by bifunctional UDP-N-acetylglucosamine pyrophosphorylase / glucosamine-1-phosphate N-acetyltransferase: glmU (AAY24_13115).

[Modules complete in this genome]
CMP-KDO biosynthesis, ribulose-5P => CMP-KDO (M00063)
UDP-GalNAcA biosynthesis, UDP-GlcNAc => UDP-GalNAcA (M01036)
UDP-QuiNAc biosynthesis, UDP-GlcNAc => UDP-QuiNAc (M01009)
